# External stimuli response > pathogen > defense mechanisms > pathogen polygalacturonase inhibitor (PGIP)

Organism: Calamus simplicifolius
Source: MapMan bin assignment (PLAZA 5.0)

Genes assigned to this bin (15):
CALSI_Maker00027925, CALSI_Maker00034503, CALSI_Maker00017720, CALSI_Maker00042650, CALSI_Maker00034520, CALSI_Maker00044672, CALSI_Maker00027927, CALSI_Maker00034498, CALSI_Maker00041642, CALSI_Maker00017617, CALSI_Maker00024675, CALSI_Maker00010432, CALSI_Maker00016773, CALSI_Maker00002460, CALSI_Maker00033854

Identifier: 26.9.3.4
Parent bin: External stimuli response > pathogen > defense mechanisms
